LPS lipid A biosynthesis in Hyphomonas atlantica

Class: Bacterial outer membrane biogenesis. Proteins placed by automatic annotation (unreviewed entries).

Member: UDP-N-acetylglucosamine diphosphorylase (EC 2.7.7.23); glucosamine-1-phosphate N-acetyltransferase (EC 2.3.1.157). Genes: glmU (HY36_14035, A0A059E7I5)
  N-acetyl-alpha-D-glucosamine 1-phosphate + UTP + H(+) = UDP-N-acetyl-alpha-D-glucosamine + diphosphate [RHEA:13509]
  alpha-D-glucosamine 1-phosphate + acetyl-CoA = N-acetyl-alpha-D-glucosamine 1-phosphate + CoA + H(+) [RHEA:13725]
